Organism: Manihot esculenta
Source: MapMan bin assignment (MapMan store resource 540)

Genes assigned to this bin (5):
LOC110605686, LOC110621360, manes.s041000, manes.s065100, manes.s065200

MapMan bin: RNA processing > RNA modification > mRNA polyadenylation > Cleavage Factor II (CF-IIm) complex > component Pcf11
Identifier: 16.2.2.5.2
Parent bin: RNA processing > RNA modification > mRNA polyadenylation > Cleavage Factor II (CF-IIm) complex
